One subsystem of Gut microbiome atlas model msp_0914, a genome-scale metabolic model of unclassified Ruminococcaceae (metagenomic species pangenome msp_0914): 5 reactions.
The model file names no subsystems; reactions are grouped by the subsystem or pathway that their identifiers have in BiGG, VMH, KEGG or MetaCyc, so a group may be only a fragment of its pathway.

1. beta-D-Galactosyl-1,4-beta-D-glucosylceramide galactohydrolase, EC 3.2.1.23
   H2O + LacCer → beta D-Galactose + Glucocerebroside  (cytosol)

2. D-Glucosyl-N-acylsphingosine glucohydrolase, EC 3.2.1.45
   H2O + Glucocerebroside → D-Glucose + Ceramide  (cytosol)

3. Acylneuraminyl hydrolase, EC 3.2.1.18
   H2O + GM4 → Neu5Ac + Cerebroside  (cytosol)

4. beta-D-Galactosyl-1,4-beta-D-glucosylceramide galactohydrolase, EC 3.2.1.23
   H2O + LacCer → Galactose + Glucocerebroside  (cytosol)

5. Digalactosylceramide galactohydrolase, EC 3.2.1.22
   H2O + Digalactosylceramide → Galactose + Cerebroside  (cytosol)

Subsystem: Sphingolipid metabolism